TRNA-queuosine biosynthesis in Ruegeria faecimaris

Class: tRNA modification. Proteins placed by automatic annotation (unreviewed entries).

Member: tRNA-guanosine(34) preQ1 transglycosylase (EC 2.4.2.29). Genes: tgt (SAMN06265380_101706, A0A521BAT6)
  7-aminomethyl-7-carbaguanine + guanosine(34) in tRNA = 7-aminomethyl-7-carbaguanosine(34) in tRNA + guanine [RHEA:24104]
Member: S-adenosylmethionine:tRNA ribosyltransferase-isomerase (EC 2.4.99.17). Genes: queA (SAMN06265380_101256, A0A521APY8)
  7-aminomethyl-7-carbaguanosine(34) in tRNA + S-adenosyl-L-methionine = epoxyqueuosine(34) in tRNA + adenine + L-methionine + 2 H(+) [RHEA:32155]
Member: epoxyqueuosine reductase (EC 1.17.99.6). Genes: queG (SAMN06265380_12040, A0A521FDV2)
  epoxyqueuosine(34) in tRNA + AH2 = queuosine(34) in tRNA + A + H2O [RHEA:32159]
